# Sphingolipid metabolism - Penaeus japonicus (kuruma prawn)
KEGG pathway pja00600
Organism: Penaeus japonicus (kuruma prawn) (Eukaryotes > Animals > other Arthropods > Crustaceans)
Projected from a reference pathway through KEGG orthologs, so not all of it need apply to this organism.
Class: Metabolism > Lipid metabolism

## Sphingosine biosynthesis (module M00099, complete in this genome)
1. Palmitoyl-CoA => 3-Dehydrosphinganine. Reaction R01281. No gene is listed for this step.
2. 3-Dehydrosphinganine => Sphinganine. Sphinganine + NADP+ <=> 3-Dehydrosphinganine + NADPH + H+ (R02978, EC 1.1.1.102). Catalysed by 3-dehydrosphinganine reductase: Kdsr (122245727).
3. Sphinganine => Dihydroceramide. Acyl-CoA + Sphinganine <=> CoA + Dihydroceramide (R06517, EC 2.3.1.291). Catalysed by sphingoid base N-palmitoyltransferase: 122260122.
4. Dihydroceramide => N-Acylsphingosine. Dihydroceramide + 2 Ferrocytochrome b5 + Oxygen + 2 H+ <=> N-Acylsphingosine + 2 Ferricytochrome b5 + 2 H2O (R06519, EC 1.14.19.17). Catalysed by sphingolipid 4-desaturase/C4-monooxygenase: ifc (122243721).
5. N-Acylsphingosine => Sphingosine. N-Acylsphingosine + H2O <=> Fatty acid + Sphingosine (R01494, EC 3.5.1.23). Catalysed by alkaline ceramidase: bwa (122255644); neutral ceramidase: CDase (122265836).

## Sphingosine degradation (module M00100, complete in this genome)
1. Sphingosine => Sphingosine 1-phosphate. Sphingosine + ATP <=> Sphingosine 1-phosphate + ADP (R01926, EC 2.7.1.91). Catalysed by sphingosine kinase: LOC122265827 (122265827).
2. Sphingosine 1-phosphate => Ethanolamine phosphate. Sphingosine 1-phosphate <=> Ethanolamine phosphate + Hexadecenal (R06516, EC 4.1.2.27). Catalysed by sphinganine-1-phosphate aldolase: Sply (122242638), 122253635.

## Further reactions
N-Acylsphingosine => Glucosylceramide. UDP-glucose + N-Acylsphingosine <=> UDP + Glucosylceramide (R01497, EC 2.4.1.80). Catalysed by ceramide glucosyltransferase: GlcT (122242682).
Dihydroceramide => Sphinganine. Dihydroceramide + H2O <=> Fatty acid + Sphinganine (R06518, EC 3.5.1.23). Catalysed by neutral ceramidase: CDase.
Sphinganine => Sphinganine 1-phosphate. ATP + Sphinganine <=> ADP + Sphinganine 1-phosphate (R02976, EC 2.7.1.91). Catalysed by sphingosine kinase: LOC122265827.
Sphinganine 1-phosphate => Ethanolamine phosphate. Sphinganine 1-phosphate <=> Ethanolamine phosphate + Hexadecanal (R02464, EC 4.1.2.27). Catalysed by sphinganine-1-phosphate aldolase: Sply, 122253635.
Sphinganine 1-phosphate => Sphinganine. Sphinganine 1-phosphate + H2O <=> Sphinganine + Orthophosphate (R06520, EC 3.1.3.4). Catalysed by phospholipid phosphatase: wun (122255696), LOC122264088 (122264088); sphingosine-1-phosphate phosphatase 1: 122257416.
Phytoceramide => Phytosphingosine. Phytoceramide + H2O <=> Fatty acid + Phytosphingosine (R06528, EC 3.5.1.23). Catalysed by neutral ceramidase: CDase.
N-Acylsphingosine => Ceramide 1-phosphate. ATP + N-Acylsphingosine <=> ADP + Ceramide 1-phosphate (R01495, EC 2.7.1.138). Catalysed by ceramide kinase: Cerk (122261105).
Ceramide 1-phosphate => N-Acylsphingosine. Ceramide 1-phosphate + H2O <=> N-Acylsphingosine + Orthophosphate (R06522, EC 3.1.3.4). Catalysed by phospholipid phosphatase: wun, LOC122264088; sphingosine-1-phosphate phosphatase 1: 122257416.
Sphingomyelin => N-Acylsphingosine. Sphingomyelin + H2O <=> N-Acylsphingosine + Choline phosphate (R02541, EC 3.1.4.12). Catalysed by sphingomyelin phosphodiesterase: LOC122245006 (122245006), LOC122253510 (122253510), LOC122253776 (122253776), LOC122254479 (122254479), LOC122260887 (122260887), LOC122264800 (122264800), LOC122268093 (122268093), LOC122268095 (122268095); sphingomyelin phosphodiesterase 2: 122259049; sphingomyelin phosphodiesterase 3: 122266590; sphingomyelin phosphodiesterase 4: 122250728.
N-Acylsphingosine <=> Sphingomyelin. N-Acylsphingosine + Phosphatidylcholine <=> Sphingomyelin + 1,2-Diacyl-sn-glycerol (R08969, EC 2.7.8.27). Catalysed by sphingomyelin synthase / ceramide phosphoethanolamine synthase / phosphatidylethanolamine phospholipase C: LOC122259080 (122259080).
N-Acylsphingosine => Ceramide phosphoethanolamine. Phosphatidylethanolamine + N-Acylsphingosine <=> Ceramide phosphoethanolamine + 1,2-Diacyl-sn-glycerol (R13541, EC 2.7.8.48). Catalysed by sphingomyelin synthase / ceramide phosphoethanolamine synthase / phosphatidylethanolamine phospholipase C: LOC122259080; ceramide phosphoethanolamine synthase / phosphatidylethanolamine phospholipase C: LOC122258915 (122258915).
Galactosylceramide => Sulfatide. 3'-Phosphoadenylyl sulfate + Galactosylceramide <=> Adenosine 3',5'-bisphosphate + Sulfatide (R04017, EC 2.8.2.11). Catalysed by galactosylceramide sulfotransferase: LOC122245091 (122245091), LOC122248627 (122248627), LOC122248991 (122248991), LOC122249189 (122249189), LOC122251577 (122251577), LOC122251851 (122251851), LOC122255180 (122255180), 122265609.
Sulfatide => Galactosylceramide. Sulfatide + H2O <=> Galactosylceramide + Sulfate (R04856, EC 3.1.6.8). Catalysed by arylsulfatase A: 122248742.
Digalactosylceramide => Digalactosylceramide sulfate. 3'-Phosphoadenylyl sulfate + Digalactosylceramide <=> Adenosine 3',5'-bisphosphate + Digalactosylceramide sulfate (R05105, EC 2.8.2.11). Catalysed by galactosylceramide sulfotransferase: LOC122245091, LOC122248627, LOC122248991, LOC122249189, LOC122251577, LOC122251851, LOC122255180, 122265609.
Sphingosine => N-Acylsphingosine. Acyl-CoA + Sphingosine <=> CoA + N-Acylsphingosine (R01496, EC 2.3.1.291). Catalysed by sphingoid base N-palmitoyltransferase: 122260122.
Glucosylceramide => N-Acylsphingosine. Glucosylceramide + H2O <=> D-Glucose + N-Acylsphingosine (R01498, EC 3.2.1.45). Catalysed by glucosylceramidase: 122249188; non-lysosomal glucosylceramidase: 122243434.
Lactosylceramide => Glucosylceramide. Lactosylceramide + H2O <=> Glucosylceramide + D-Galactose (R03355, EC 3.2.1.23). Catalysed by beta-galactosidase: 122263184.
Lactosylceramide => Lactosylceramide sulfate. 3'-Phosphoadenylyl sulfate + Lactosylceramide <=> Adenosine 3',5'-bisphosphate + Lactosylceramide sulfate (R12960, EC 2.8.2.11). Catalysed by galactosylceramide sulfotransferase: LOC122245091, LOC122248627, LOC122248991, LOC122249189, LOC122251577, LOC122251851, LOC122255180, 122265609.
Lactosylceramide sulfate => Lactosylceramide. Lactosylceramide sulfate + H2O <=> Lactosylceramide + Sulfate (R12961, EC 3.1.6.8). Catalysed by arylsulfatase A: 122248742.
Gangliotriaosylceramide-II3 sulfate => Lactosylceramide sulfate. Gangliotriaosylceramide-II3 sulfate + H2O <=> Lactosylceramide sulfate + N-Acetyl-D-galactosamine (R12963, EC 3.2.1.52). Catalysed by hexosaminidase: 122245545, 122258913, 122260299, 122260301.
Sphingosine 1-phosphate => Sphingosine. Sphingosine 1-phosphate + H2O <=> Sphingosine + Orthophosphate (R06521, EC 3.1.3.4). Catalysed by phospholipid phosphatase: wun, LOC122264088; sphingosine-1-phosphate phosphatase 1: 122257416.
Globoside => alpha-D-Galactosyl-(1->4)-beta-D-galactosyl-(1->4)-beta-D-glucosyl-(1<->1)-ceramide. alpha-D-Galactosyl-(1->4)-beta-D-galactosyl-(1->4)-beta-D-glucosyl-(1<->1)-ceramide + N-Acetyl-D-galactosamine <=> Globoside + H2O (R04184, EC 3.2.1.52). Catalysed by hexosaminidase: 122245545, 122258913, 122260299, 122260301.
D-Galactosyl-N-acetyl-D-galactosaminyl-(N-acetylneuraminyl)-D-galactosyl-D-glucosylceramide => N-Acetyl-D-galactosaminyl-(N-acetylneuraminyl)-D-galactosyl-D-glucosylceramide. D-Galactosyl-N-acetyl-D-galactosaminyl-(N-acetylneuraminyl)-D-galactosyl-D-glucosylceramide + H2O <=> N-Acetyl-D-galactosaminyl-(N-acetylneuraminyl)-D-galactosyl-D-glucosylceramide + D-Galactose (R04633, EC 3.2.1.23). Catalysed by beta-galactosidase: 122263184.
N-Acetyl-D-galactosaminyl-(N-acetylneuraminyl)-D-galactosyl-D-glucosylceramide => GM3. N-Acetyl-D-galactosaminyl-(N-acetylneuraminyl)-D-galactosyl-D-glucosylceramide + H2O <=> GM3 + N-Acetyl-D-galactosamine (R04586, EC 3.2.1.52). Catalysed by hexosaminidase: 122245545, 122258913, 122260299, 122260301.
GA1 => GA2. GA1 + H2O <=> GA2 + D-Galactose (R05112, EC 3.2.1.23). Catalysed by beta-galactosidase: 122263184.
GA2 => Lactosylceramide. GA2 + H2O <=> Lactosylceramide + N-Acetyl-D-galactosamine (R03492, EC 3.2.1.52). Catalysed by hexosaminidase: 122245545, 122258913, 122260299, 122260301.
D-Glucosylsphingosine => Sphingosine. D-Glucosylsphingosine + H2O <=> D-Glucose + Sphingosine (R13178, EC 3.2.1.45). Catalysed by glucosylceramidase: 122249188; non-lysosomal glucosylceramidase: 122243434.

## Other genes on the map
Sap-r (122255787): saposin [K12382]
122256855: ganglioside GM2 activator [K12383]

## Modules complete in this genome
Sphingosine biosynthesis (M00099)
Sphingosine degradation (M00100)
Ceramide biosynthesis (M00094)
